TMEM150B
Organism: Homo sapiens
Evidence: text mining, prediction, high-throughput screens or automatic expansion of pathway diagrams; not curated as such by hand
Identifier: A6NC51
Protein name: Modulator of macroautophagy TMEM150B

Text-mined or predicted regulation:
Transcription factors without a cited paper, each regulates transcription of TMEM150B: ATF4 [HOCOMOCO, JASPAR, ReMap, DoRothEA confidence C]; CEBPA [ARACNe-GTEx, PAZAR, DoRothEA confidence D]; EGR1, STAT1 [PAZAR, DoRothEA confidence D]; HNF4A [HOCOMOCO, JASPAR, PAZAR, DoRothEA confidence C]; RFX5, ZNF644 [ReMap, DoRothEA confidence D]

Intercellular roles and location: cell surface, intracellular, plasma membrane, transmembrane